MapMan bin: Protein homeostasis > ubiquitin-proteasome system > membrane-associated protein degradation > inner nuclear membrane-associated protein degradation (INMAD) > substrate-to-CDC48 bridging factor (PUX3/4/5)
Species: Durio zibethinus
Database: MapMan bin assignment (PLAZA 5.0)
Identifier: 19.2.4.5.1
Parent bin: Protein homeostasis > ubiquitin-proteasome system > membrane-associated protein degradation > inner nuclear membrane-associated protein degradation (INMAD)

Genes assigned to this bin (2):
- Duzib192G0881
- Duzib235G0115
